# Protein homeostasis > ubiquitin-proteasome system > ubiquitin-fold protein deconjugation > RUB deconjugation > COP9 signalosome complex > component CSN2

Organism: Cucumis sativus L.
Source: MapMan bin assignment (PLAZA 5.0)

Genes assigned to this bin (3):
- CsaV3_4G017290
- CsaV3_UNG234370
- CsaV3_4G023170

Identifier: 19.2.3.3.1.2
Parent bin: Protein homeostasis > ubiquitin-proteasome system > ubiquitin-fold protein deconjugation > RUB deconjugation > COP9 signalosome complex
